One subsystem of 1816684.3 (emmamglass/ProbioticsAndWomensHealth), a genome-scale metabolic model of Corynebacterium pacaense: 19 reactions and 27 genes.
The model file names no subsystems; reactions are grouped by the subsystem or pathway that their identifiers have in BiGG, VMH, KEGG or MetaCyc, so a group may be only a fragment of its pathway.
Gene identifiers with a prefix, such as dco:SAMEA4475696_1400, appear to be sequence matches in KEGG and can belong to other species.

- Maltose + H2O <=> 2 ALPHA-D-GLUCOSE in the cytosol. maltose glucohydrolase (EC 3.2.1.20), encoded by dco:SAMEA4475696_1400.
- H2O + Sucrose <=> FRUCTOSE + ALPHA-D-GLUCOSE in the cytosol. R06088 (EC 3.2.1.20, 3.2.1.26, 3.2.1.48), encoded by dco:SAMEA4475696_1400 or cgl:NCgl2554 or cax:CATYP_09300 or cef:CE1173.
- H2O + Trehalose 6-phosphate <=> ALPHA-D-GLUCOSE + 6-O-phosphonato-alpha-D-glucopyranose in the cytosol. Alpha,Alpha-Trehalose-6-Phosphate Phosphoglucohydrolase (EC 3.2.1.122), encoded by cted:CTEST_01880.
- Brachiose + H2O <=> beta-D-Glucose + ALPHA-D-GLUCOSE in the cytosol. Isomaltose 6-alpha-D-glucanohydrolase (EC 3.2.1.10), encoded by cpas:Clopa_3906.
- CELB + H2O <=> 2 beta-D-Glucose in the cytosol. Cellobiose Glucohydrolase (EC 3.2.1.21), encoded by lxy:O159_27230 or now:GBF35_11770 or mfol:DXT68_14260 or noa:BKM31_32915.
- UDP-glucose + 6-O-phosphonato-alpha-D-glucopyranose <=> UDP + Trehalose 6-phosphate in the cytosol. Udpglucose:D-Glucose-6-Phosphate 1-Alpha-D-Glucosyltransferase, Nucleus (EC 2.4.1.15), encoded by cef:CE2508.
- TRHL + Protein N-pros-phosphohistidine <=> Trehalose 6-phosphate + Protein histidine in the cytosol. rxn11965 (EC 2.7.1.69), encoded by csb:CLSA_c43870 or vim:GWK91_10035.
- H2O + Trehalose 6-phosphate <=> Phosphate + TRHL in the cytosol. R06228 (EC 3.1.3.12), encoded by ccjz:ccrud_11855 or mche:BB28_02750.
- Maltose <=> TRHL in the cytosol. Maltose alpha-D-glucosylmutase (EC 5.4.99.16), encoded by ccn:H924_09700.
- Sucrose + Protein N-pros-phosphohistidine <=> 6-Phosphosucrose + Protein histidine in the cytosol. R06212 (EC 2.7.1.69), encoded by cac:CA_C0423 or ccn:H924_11120.
- H2O + 6-Phosphosucrose <=> D-glucose-6-phosphate + D-Fructose in the cytosol. Beta-Fructofuranosidase (EC 3.2.1.26), encoded by cgl:NCgl2554 or cax:CATYP_09300 or cef:CE1173.
- Maltose + Protein N-pros-phosphohistidine <=> maltose-6-phosphate + Protein histidine in the cytosol. Protein-N(pai)-phosphohistidine:sugar N(pai)-phosphotransferase (EC 2.7.1.69), encoded by csb:CLSA_c43870.
- ATP + FRUCTOSE <=> ADP + H+ + 6-O-phosphonato-beta-D-fructofuranose in the cytosol. Hexokinase (EC 2.7.1.1, 2.7.1.4), encoded by cstr:CBE89_11615.
- Glucose-1-phosphate + ATP => ADPglucose + PPi in the cytosol. Adenosine Diphosphate Glucose Pyrophosphorylase (EC 2.7.7.27), encoded by cef:CE1175.
- D-Glucoside + H2O <=> D-Glucose + ROH in the cytosol. D-Glucoside glucohydrolase (EC 3.2.1.21), encoded by lxy:O159_27230 or now:GBF35_11770 or mfol:DXT68_14260 or noa:BKM31_32915.
- Amylose + Glucose-1-phosphate <=> Starch + Phosphate in the cytosol. 1,4-alpha-D-Glucan:orthophosphate alpha-D-glucosyltransferase (EC 2.4.1.1), encoded by mlu:Mlut_11750 or ccn:H924_09670 or cef:CE1987.
- ATP + Maltose <=> 4-O-alpha-D-glucopyranosyl-1-O-phosphonato-alpha-D-glucopyranose + ADP + H+ in the cytosol. ATP:alpha-maltose 1-phosphotransferase (EC 2.7.1.175), encoded by bcv:Bcav_1335 or cef:CE2206.
- UDPglucuronate <=> UDPgalacturonate in the cytosol. UDP glucuronic epimerase (EC 5.1.3.6), encoded by deo:CAY53_10930.
- beta-D-Glucose 1-phosphate <=> beta-D-Glucose 6-phosphate in the cytosol. beta-D-Glucose 1-phosphate 1,6-phosphomutase (EC 5.4.2.6), encoded by hyh:D3Y59_03925.

Genes: dco:SAMEA4475696_1400, cgl:NCgl2554, cax:CATYP_09300, cef:CE1173, cac:CA_C0423, ccn:H924_11120, cef:CE1175, lxy:O159_27230, now:GBF35_11770, mfol:DXT68_14260, noa:BKM31_32915, csb:CLSA_c43870, vim:GWK91_10035, mlu:Mlut_11750, ccn:H924_09670, cef:CE1987, cted:CTEST_01880, bcv:Bcav_1335, cef:CE2206, ccjz:ccrud_11855, mche:BB28_02750, deo:CAY53_10930, ccn:H924_09700, cstr:CBE89_11615, cef:CE2508, hyh:D3Y59_03925, cpas:Clopa_3906

Subsystem: Starch and sucrose metabolism